Pathway: Pyruvate metabolism - Clostridium manihotivorum
KEGG pathway cmah00620
Organism: Clostridium manihotivorum (Prokaryotes > Bacteria > Clostridia > Clostridium)
The steps and any description are KEGG's general ones. This genome's genes are matched to them by orthology.
Class: Metabolism > Carbohydrate metabolism

Phosphate acetyltransferase-acetate kinase pathway, acetyl-CoA => acetate (module M00579, complete in this genome)
(1) Acetyl-CoA <=> Acetyl phosphate. Acetyl-CoA + Orthophosphate <=> CoA + Acetyl phosphate (R00230, EC 2.3.1.8). Catalysed by phosphate acetyltransferase: C1I91_17235.
(2) Acetyl phosphate <=> Acetate. ATP + Acetate <=> ADP + Acetyl phosphate (R00315, EC 2.7.2.1). Catalysed by acetate kinase: C1I91_17230.

Further reactions
  Pyruvate <=> Acetyl-CoA. 2 Reduced ferredoxin + Acetyl-CoA + CO2 + 2 H+ <=> 2 Oxidized ferredoxin + Pyruvate + CoA (R01196, EC 1.2.7.1, 1.2.7.11). Catalysed by 2-oxoglutarate/2-oxoacid ferredoxin oxidoreductase subunit alpha: C1I91_07310; 2-oxoglutarate/2-oxoacid ferredoxin oxidoreductase subunit beta: C1I91_07315; pyruvate-ferredoxin/flavodoxin oxidoreductase: nifJ (C1I91_02100), nifJ (C1I91_08195).
  Pyruvate <=> Acetyl-CoA. Pyruvate + CoA + Oxidized flavodoxin <=> Acetyl-CoA + CO2 + Reduced flavodoxin (R10866, EC 1.2.8.1). Catalysed by pyruvate-ferredoxin/flavodoxin oxidoreductase: nifJ.
  Pyruvate <=> Phosphoenolpyruvate. ATP + Pyruvate + Orthophosphate <=> AMP + Phosphoenolpyruvate + Diphosphate (R00206, EC 2.7.9.1). Catalysed by pyruvate, orthophosphate dikinase: C1I91_08805.
  Phosphoenolpyruvate => Pyruvate. ATP + Pyruvate <=> ADP + Phosphoenolpyruvate (R00200, EC 2.7.1.40). Catalysed by pyruvate kinase: pyk (C1I91_07500), C1I91_21720, pyk (C1I91_26780).
  Acetyl phosphate => Acetate. Acetyl phosphate + H2O <=> Acetate + Orthophosphate (R00317, EC 3.6.1.7). Catalysed by acylphosphatase: C1I91_09570.
  Acetyl-CoA + Formate <=> Pyruvate. Acetyl-CoA + Formate <=> CoA + Pyruvate (R00212, EC 2.3.1.54). Catalysed by formate C-acetyltransferase: C1I91_20850.
  Acetyl-CoA => Acetoacetyl-CoA. 2 Acetyl-CoA <=> CoA + Acetoacetyl-CoA (R00238, EC 2.3.1.9). Catalysed by acetyl-CoA C-acetyltransferase: C1I91_05015, C1I91_07120.
  Acetyl-CoA => (R)-2-Hydroxybutane-1,2,4-tricarboxylate. Acetyl-CoA + H2O + 2-Oxoglutarate <=> (R)-2-Hydroxybutane-1,2,4-tricarboxylate + CoA (R00271, EC 2.3.3.14). Catalysed by homocitrate synthase NifV: nifV (C1I91_22445).
  (S)-Malate <=> Pyruvate. (S)-Malate + NAD+ <=> Pyruvate + CO2 + NADH + H+ (R00214, EC 1.1.1.38). Catalysed by malate dehydrogenase (oxaloacetate-decarboxylating): C1I91_07970.
  Acetyl-CoA => Malonyl-CoA. ATP + Acetyl-CoA + HCO3- <=> ADP + Orthophosphate + Malonyl-CoA (R00742, EC 6.4.1.2). Catalysed by acetyl-CoA carboxylase, biotin carboxylase subunit: accC (C1I91_22520); acetyl-CoA carboxylase carboxyl transferase subunit alpha: C1I91_22510; acetyl-CoA carboxylase carboxyl transferase subunit beta: C1I91_22515; acetyl-CoA carboxylase biotin carboxyl carrier protein: accB (C1I91_22530).
  Acetyl-CoA => alpha-Isopropylmalate. alpha-Isopropylmalate + CoA <=> Acetyl-CoA + 3-Methyl-2-oxobutanoic acid + H2O (R01213, EC 2.3.3.13). Catalysed by 2-isopropylmalate synthase: C1I91_05355, C1I91_05385, C1I91_07975.
  (R)-Lactate => Pyruvate. (R)-Lactate + 2 NAD+ + 2 Reduced ferredoxin <=> Pyruvate + 2 NADH + 2 Oxidized ferredoxin (R13049, EC 1.1.1.436). Catalysed by lactate dehydrogenase (NAD+,ferredoxin) subunit LctD: C1I91_21590; lactate dehydrogenase (NAD+,ferredoxin) subunit LctC: C1I91_21595; lactate dehydrogenase (NAD+,ferredoxin) subunit LctB: C1I91_21600.
  Phosphoenolpyruvate => Pyruvate. Nucleoside triphosphate + Pyruvate <=> NDP + Phosphoenolpyruvate (R02320, EC 2.7.1.40). Catalysed by pyruvate kinase: pyk, C1I91_21720.
  (S)-Malate <=> Fumarate. (S)-Malate <=> Fumarate + H2O (R01082, EC 4.2.1.2). Catalysed by fumarate hydratase subunit alpha: C1I91_03835; fumarate hydratase subunit beta: C1I91_03840.
  (S)-Lactate <=> Pyruvate. (S)-Lactate + NAD+ <=> Pyruvate + NADH + H+ (R00703, EC 1.1.1.27). Catalysed by L-lactate dehydrogenase: C1I91_20820, C1I91_27220.
  (S)-Lactate => Pyruvate. (S)-Lactate + 2 NAD+ + 2 Reduced ferredoxin <=> Pyruvate + 2 NADH + 2 Oxidized ferredoxin (R13050, EC 1.1.1.436). Catalysed by lactate dehydrogenase (NAD+,ferredoxin) subunit LctD: C1I91_21590; lactate dehydrogenase (NAD+,ferredoxin) subunit LctC: C1I91_21595; lactate dehydrogenase (NAD+,ferredoxin) subunit LctB: C1I91_21600.
  Acetaldehyde <=> Acetyl-CoA. Acetaldehyde + CoA + NAD+ <=> Acetyl-CoA + NADH + H+ (R00228, EC 1.2.1.10). Catalysed by acetaldehyde dehydrogenase / alcohol dehydrogenase: C1I91_09540.
  Ethanol <=> Acetaldehyde. Ethanol + NAD+ <=> Acetaldehyde + NADH + H+ (R00754, EC 1.1.1.1). Catalysed by S-(hydroxymethyl)glutathione dehydrogenase / alcohol dehydrogenase: C1I91_15620; acetaldehyde dehydrogenase / alcohol dehydrogenase: C1I91_09540.
  (R)-S-Lactoylglutathione => (R)-Lactate. (R)-S-Lactoylglutathione + H2O <=> Glutathione + (R)-Lactate (R01736, EC 3.1.2.6). Catalysed by hydroxyacylglutathione hydrolase: C1I91_09835.
  Methylglyoxal <=> (S)-Lactaldehyde. (S)-Lactaldehyde + NADP+ <=> Methylglyoxal + NADPH + H+ (R02260, EC 1.1.1.283). Catalysed by methylglyoxal/glyoxal reductase: C1I91_23070.
  (R)-S-Lactoylglutathione <=> Methylglyoxal. (R)-S-Lactoylglutathione <=> Glutathione + Methylglyoxal (R02530, EC 4.4.1.5). Catalysed by lactoylglutathione lyase: C1I91_00815, C1I91_26165.

Other genes on the map
  C1I91_02000: bifunctional glyoxylate/hydroxypyruvate reductase [K00090; EC 1.1.1.79, 1.1.1.81, 1.1.1.215]

Compounds on the reference map, across all species
Pyruvate; Acetyl-CoA; Acetate; Oxaloacetate; Succinate; Formate; Thiamin diphosphate; Phosphoenolpyruvate; Malonyl-CoA; Acetaldehyde; Fumarate; (S)-Malate; (S)-Lactate; Acetyl phosphate; (R)-Lactate; Acetoacetyl-CoA; (S)-Lactaldehyde; Ethanol; Methylglyoxal; (R)-Lactaldehyde; (R)-2-Hydroxybutane-1,2,4-tricarboxylate; (R)-2-Ethylmalate; alpha-Isopropylmalate; Acetylenedicarboxylate; (R)-S-Lactoylglutathione; 2-Hydroxyethylenedicarboxylate; 2-(alpha-Hydroxyethyl)thiamine diphosphate; Acetyl adenylate; 2-Propylmalate; Enzyme N6-(lipoyl)lysine; Enzyme N6-(dihydrolipoyl)lysine; [Dihydrolipoyllysine-residue acetyltransferase] S-acetyldihydrolipoyllysine

Modules complete in this genome
  Phosphate acetyltransferase-acetate kinase pathway, acetyl-CoA => acetate (M00579)
  Pyruvate oxidation, pyruvate => acetyl-CoA (M00307)

Related pathways
  Glycolysis / Gluconeogenesis; Citrate cycle (TCA cycle); Fatty acid biosynthesis; Alanine, aspartate and glutamate metabolism; Glycine, serine and threonine metabolism; Valine, leucine and isoleucine biosynthesis; Lysine biosynthesis; Glyoxylate and dicarboxylate metabolism; Propanoate metabolism; Butanoate metabolism; Nicotinate and nicotinamide metabolism
